IMP biosynthesis via salvage pathway in Deinococcus geothermalis DSM 11300

Class: Purine metabolism. Proteins placed by automatic annotation (unreviewed entries).

Sub-pathway: IMP from hypoxanthine
Step 1 of 1: hypoxanthine phosphoribosyltransferase (EC 2.4.2.8). Genes: Dgeo_1588 (Q1IY01)
  GMP + diphosphate = guanine + 5-phospho-alpha-D-ribose 1-diphosphate [RHEA:25424]
  IMP + diphosphate = hypoxanthine + 5-phospho-alpha-D-ribose 1-diphosphate [RHEA:17973]
